External stimuli response > symbiont > symbiosis signalling pathway > infection-specific kinase (RINRK)
Salvia bowleyana, MapMan bin assignment (PLAZA 5.0)

Identifier: 26.10.1.11
Parent bin: External stimuli response > symbiont > symbiosis signalling pathway

Genes assigned to this bin (3):
- SalBow8G1868
- SalBow1G4833
- SalBow2G1168
